UMP biosynthesis via de novo pathway in Desulfurispirillum indicum S5

Class: Pyrimidine metabolism. Proteins placed by automatic annotation (unreviewed entries).

Sub-pathway: (S)-dihydroorotate from bicarbonate
Step 1 of 3: carbamoyl-phosphate synthase (glutamine-hydrolyzing) (EC 6.3.5.5); glutaminase (EC 3.5.1.2). Genes: carA (Selin_2051, E6W2U6)
  hydrogencarbonate + L-glutamine + 2 ATP + H2O = carbamoyl phosphate + L-glutamate + 2 ADP + phosphate + 2 H(+) [RHEA:18633]
  L-glutamine + H2O = L-glutamate + NH4(+) [RHEA:15889]
Step 1 of 3: carbamoyl-phosphate synthase (glutamine-hydrolyzing) (EC 6.3.5.5); carbamoyl-phosphate synthase (ammonia) (EC 6.3.4.16). Genes: carB (Selin_0159, E6W5I6)
  hydrogencarbonate + L-glutamine + 2 ATP + H2O = carbamoyl phosphate + L-glutamate + 2 ADP + phosphate + 2 H(+) [RHEA:18633]
  hydrogencarbonate + NH4(+) + 2 ATP = carbamoyl phosphate + 2 ADP + phosphate + 2 H(+) [RHEA:18029]
Step 2 of 3: aspartate carbamoyltransferase (EC 2.1.3.2). Genes: pyrB (Selin_1643, E6W0F5)
  carbamoyl phosphate + L-aspartate = N-carbamoyl-L-aspartate + phosphate + H(+) [RHEA:20013]
Step 3 of 3: dihydroorotase (EC 3.5.2.3). Genes: pyrC (Selin_1113, E6W3Y0)
  (S)-dihydroorotate + H2O = N-carbamoyl-L-aspartate + H(+) [RHEA:24296]

Sub-pathway: UMP from orotate
Step 1 of 2: orotate phosphoribosyltransferase (EC 2.4.2.10). Genes: pyrE (Selin_1527, E6W793)
  orotidine 5'-phosphate + diphosphate = orotate + 5-phospho-alpha-D-ribose 1-diphosphate [RHEA:10380]
Step 2 of 2: orotidine-5'-phosphate decarboxylase (EC 4.1.1.23). Genes: pyrF (Selin_0834, E6W2B6)
  orotidine 5'-phosphate + H(+) = UMP + CO2 [RHEA:11596]

Not placed at a step:
Member. Genes: pyrD (Selin_1530, E6W796)
  (S)-dihydroorotate + A = orotate + AH2 [RHEA:18073]
Other members. Genes: pyrK (Selin_1631, E6W0E3)
